Sucrose metabolism in Thomasclavelia cocleata

Class: Glycan biosynthesis. Proteins placed by automatic annotation (unreviewed entries).

Other members. Genes: SAMN04489758_1654 (A0A1I0HX78)
